A KEGG organism pathway
Organism: Microbacterium albipurpureum (Prokaryotes > Bacteria > Actinomycetota > Microbacterium)
The steps and any description are KEGG's general ones. This genome's genes are matched to them by orthology.

Reaction sequence 1:
Step 1: D-Glucose 1-phosphate => dTDP-glucose. dTTP + D-Glucose 1-phosphate <=> Diphosphate + dTDP-glucose (R02328, EC 2.7.7.24). Catalysed by glucose-1-phosphate thymidylyltransferase: rfbA (QSU92_14270).
Step 2: dTDP-glucose => dTDP-4-oxo-6-deoxy-D-glucose. dTDP-glucose <=> dTDP-4-oxo-6-deoxy-D-glucose + H2O (R06513, EC 4.2.1.46). Catalysed by dTDP-glucose 4,6-dehydratase: rfbB (QSU92_14265).
Step 3: dTDP-4-oxo-6-deoxy-D-glucose <=> dTDP-4-dehydro-beta-L-rhamnose (R06514, EC 5.1.3.13). Catalysed by dTDP-4-dehydrorhamnose 3,5-epimerase/reductase: rfbD (QSU92_14260).
Step 4: dTDP-4-dehydro-beta-L-rhamnose => dTDP-L-rhamnose. dTDP-L-rhamnose + NADP+ <=> dTDP-4-dehydro-beta-L-rhamnose + NADPH + H+ (R02777, EC 1.1.1.133). Catalysed by dTDP-4-dehydrorhamnose 3,5-epimerase/reductase: rfbD.

The pathway described above: Polyketide sugar unit biosynthesis - Microbacterium albipurpureum
KEGG pathway malp00523
Class: Metabolism > Metabolism of terpenoids and polyketides

Modules complete in this genome:
- dTDP-L-Rha biosynthesis, Glc-1P => dTDP-L-Rha (M00793)
